Pentose phosphate pathway - Corallococcus exiguus
KEGG pathway cexi00030
Organism: Corallococcus exiguus (Prokaryotes > Bacteria > Myxococcota > Corallococcus)
Genes are placed on KEGG's reference pathway by orthology. The organism may not use every step.
Class: Metabolism > Carbohydrate metabolism

[Pentose phosphate pathway (Pentose phosphate cycle) (module M00004, complete in this genome)]
Step 1: beta-D-Glucose 6-phosphate => D-Glucono-1,5-lactone 6-phosphate. beta-D-Glucose 6-phosphate + NADP+ <=> D-Glucono-1,5-lactone 6-phosphate + NADPH + H+ (R02736, EC 1.1.1.363, 1.1.1.49). Catalysed by glucose-6-phosphate 1-dehydrogenase: zwf (ACN6A2_12670). Alternatively: beta-D-Glucose 6-phosphate + NAD+ <=> D-Glucono-1,5-lactone 6-phosphate + NADH + H+ (R10907, EC 1.1.1.363). Catalysed by glucose-6-phosphate 1-dehydrogenase: zwf.
Step 2: D-Glucono-1,5-lactone 6-phosphate => 6-Phospho-D-gluconate. D-Glucono-1,5-lactone 6-phosphate + H2O <=> 6-Phospho-D-gluconate (R02035, EC 3.1.1.31). Catalysed by 6-phosphogluconolactonase: pgl (ACN6A2_12675).
Step 3: 6-Phospho-D-gluconate => D-Ribulose 5-phosphate. 6-Phospho-D-gluconate + NADP+ <=> D-Ribulose 5-phosphate + CO2 + NADPH + H+ (R01528, EC 1.1.1.44). Catalysed by 6-phosphogluconate dehydrogenase: gndA (ACN6A2_12680). Alternatively: 6-Phospho-D-gluconate + NAD+ <=> D-Ribulose 5-phosphate + CO2 + NADH + H+ (R10221, EC 1.1.1.343). Catalysed by 6-phosphogluconate dehydrogenase: gndA.
Step 4: D-Ribulose 5-phosphate <=> D-Xylulose 5-phosphate (R01529, EC 5.1.3.1). Catalysed by ribulose-phosphate 3-epimerase: rpe (ACN6A2_23535).
Step 5: From the product of step 3: D-Ribulose 5-phosphate <=> D-Ribose 5-phosphate. D-Ribose 5-phosphate <=> D-Ribulose 5-phosphate (R01056, EC 5.3.1.6). Catalysed by ribose 5-phosphate isomerase A: rpiA (ACN6A2_24940); ribose 5-phosphate isomerase B: rpiB (ACN6A2_03550).
Step 6: D-Ribose 5-phosphate + D-Xylulose 5-phosphate <=> Sedoheptulose 7-phosphate + D-Glyceraldehyde 3-phosphate. Sedoheptulose 7-phosphate + D-Glyceraldehyde 3-phosphate <=> D-Ribose 5-phosphate + D-Xylulose 5-phosphate (R01641, EC 2.2.1.1). Catalysed by transketolase: ACN6A2_06715, ACN6A2_06720, tkt (ACN6A2_18375), ACN6A2_24255.
Step 7: Sedoheptulose 7-phosphate + D-Glyceraldehyde 3-phosphate <=> D-Erythrose 4-phosphate + D-Fructose 6-phosphate (R08575, EC 2.2.1.2). Catalysed by transaldolase: tal (ACN6A2_24250), fsa (ACN6A2_25755).
Step 8: D-Erythrose 4-phosphate + D-Xylulose 5-phosphate <=> D-Fructose 6-phosphate + D-Glyceraldehyde 3-phosphate. D-Fructose 6-phosphate + D-Glyceraldehyde 3-phosphate <=> D-Erythrose 4-phosphate + D-Xylulose 5-phosphate (R01067, EC 2.2.1.1). Catalysed by transketolase: ACN6A2_06715, ACN6A2_06720, tkt, ACN6A2_24255.
Step 9: D-Fructose 6-phosphate <=> alpha-D-Glucose 6-phosphate. alpha-D-Glucose 6-phosphate <=> D-Fructose 6-phosphate (R13199, EC 5.3.1.9). Catalysed by glucose-6-phosphate isomerase: ACN6A2_20685.
Step 10: alpha-D-Glucose 6-phosphate <=> beta-D-Glucose 6-phosphate (R02739, EC 5.3.1.9). Catalysed by glucose-6-phosphate isomerase: ACN6A2_20685.

[Formaldehyde assimilation, ribulose monophosphate pathway (module M00345, partly present)]
Step 1: D-Ribulose 5-phosphate + Formaldehyde <=> D-arabino-Hex-3-ulose 6-phosphate. Reaction R05338. No gene is listed for this step.
Step 2: D-arabino-Hex-3-ulose 6-phosphate <=> D-Fructose 6-phosphate. Reaction R05339. No gene is listed for this step.
Step 3: D-Fructose 6-phosphate => D-Fructose 1,6-bisphosphate. ATP + D-Fructose 6-phosphate <=> ADP + D-Fructose 1,6-bisphosphate (R00756, EC 2.7.1.11). Catalysed by ATP-dependent phosphofructokinase / diphosphate-dependent phosphofructokinase: ACN6A2_23070, ACN6A2_37300.
Step 4: D-Fructose 1,6-bisphosphate <=> D-Glyceraldehyde 3-phosphate. D-Fructose 1,6-bisphosphate <=> Glycerone phosphate + D-Glyceraldehyde 3-phosphate (R01068, EC 4.1.2.13). Catalysed by fructose-bisphosphate aldolase, class I: ACN6A2_34605; fructose-bisphosphate aldolase, class II: ACN6A2_00555; fructose-bisphosphate aldolase, class I: ACN6A2_38900.

[Further reactions]
* D-Ribose 5-phosphate <=> 5-Phospho-alpha-D-ribose 1-diphosphate. ATP + D-Ribose 5-phosphate <=> AMP + 5-Phospho-alpha-D-ribose 1-diphosphate (R01049, EC 2.7.6.1). Catalysed by ribose-phosphate pyrophosphokinase: ACN6A2_04880, ACN6A2_16190.
* D-Xylulose 5-phosphate => D-Glyceraldehyde 3-phosphate. D-Xylulose 5-phosphate + Orthophosphate <=> Acetyl phosphate + D-Glyceraldehyde 3-phosphate + H2O (R01621, EC 4.1.2.9). Catalysed by xylulose-5-phosphate/fructose-6-phosphate phosphoketolase: ACN6A2_32710, ACN6A2_34600.
* D-Glyceraldehyde 3-phosphate => 3-Phospho-D-glycerate. D-Glyceraldehyde 3-phosphate + NADP+ + H2O <=> 3-Phospho-D-glycerate + NADPH + H+ (R01058, EC 1.2.1.9). Catalysed by glyceraldehyde-3-phosphate dehydrogenase (NADP+): ACN6A2_10115.
* D-Fructose 6-phosphate <=> D-Fructose 1,6-bisphosphate. Diphosphate + D-Fructose 6-phosphate <=> Orthophosphate + D-Fructose 1,6-bisphosphate (R00764, EC 2.7.1.90). Catalysed by ATP-dependent phosphofructokinase / diphosphate-dependent phosphofructokinase: ACN6A2_23070, ACN6A2_37300.
* D-Fructose 1,6-bisphosphate => D-Fructose 6-phosphate. D-Fructose 1,6-bisphosphate + H2O <=> D-Fructose 6-phosphate + Orthophosphate (R00762, EC 3.1.3.11). Catalysed by fructose-1,6-bisphosphatase II: glpX (ACN6A2_33895).
* alpha-D-Glucose 6-phosphate <=> beta-D-Fructose 6-phosphate (R02740, EC 5.3.1.9). Catalysed by glucose-6-phosphate isomerase: ACN6A2_20685.
* D-Gluconic acid => 6-Phospho-D-gluconate. ATP + D-Gluconic acid <=> ADP + 6-Phospho-D-gluconate (R01737, EC 2.7.1.12). Catalysed by gluconokinase: ACN6A2_14610.
* D-Gluconic acid => 2-Keto-D-gluconic acid. D-Gluconic acid + FAD <=> 2-Keto-D-gluconic acid + FADH2 (R01741, EC 1.1.99.3). Catalysed by gluconate 2-dehydrogenase gamma chain: ACN6A2_11045.
* D-Ribose <=> D-Ribose 5-phosphate. ATP + D-Ribose <=> ADP + D-Ribose 5-phosphate (R01051, EC 2.7.1.15). Catalysed by ribokinase: ACN6A2_14205.
* alpha-D-Ribose 1-phosphate <=> D-Ribose 5-phosphate (R01057, EC 5.4.2.2). Catalysed by phosphoglucomutase: pgm (ACN6A2_04270); phosphomannomutase / phosphoglucomutase: ACN6A2_22555.
* beta-D-Glucose <=> D-Glucono-1,5-lactone. beta-D-Glucose + NAD+ <=> D-Glucono-1,5-lactone + NADH + H+ (R01520, EC 1.1.1.47). Catalysed by glucose 1-dehydrogenase: ACN6A2_23900.
* beta-D-Glucose <=> D-Glucono-1,5-lactone. beta-D-Glucose + NADP+ <=> D-Glucono-1,5-lactone + NADPH + H+ (R01521, EC 1.1.1.47). Catalysed by glucose 1-dehydrogenase: ACN6A2_23900.
* 2-Deoxy-D-ribose 5-phosphate <=> D-Glyceraldehyde 3-phosphate. 2-Deoxy-D-ribose 5-phosphate <=> D-Glyceraldehyde 3-phosphate + Acetaldehyde (R01066, EC 4.1.2.4). Catalysed by deoxyribose-phosphate aldolase: deoC (ACN6A2_27235).
* Deoxyribose <=> 2-Deoxy-D-ribose 5-phosphate. 2-Deoxy-D-ribose 5-phosphate + ADP <=> Deoxyribose + ATP (R02750, EC 2.7.1.15). Catalysed by ribokinase: ACN6A2_14205.
* 2-Amino-2-deoxy-D-gluconate => D-Glucosaminate-6-phosphate. 2-Amino-2-deoxy-D-gluconate + Protein N(pi)-phospho-L-histidine <=> D-Glucosaminate-6-phosphate + Protein histidine (R10407, EC 2.7.1.203). Catalysed by D-glucosaminate PTS system EIIC component: ACN6A2_22400.

[Other genes on the map]
* ACN6A2_17255: glucose 1-dehydrogenase [K22969; EC 1.1.1.47]

[Modules complete in this genome]
* Pentose phosphate pathway (Pentose phosphate cycle) (M00004)
* PRPP biosynthesis, ribose-5P => PRPP (M00005)
* Pentose phosphate pathway, oxidative phase, glucose-6P => ribulose-5P (M00006)
* Pentose phosphate pathway, non-oxidative phase, fructose-6P => ribose-5P (M00007)
